# Protein modification > lipidation > glycophosphatidylinositol (GPI) anchor addition > GPI pre-assembly > mannosyltransferase-I complex > alpha-1,4-mannosyltransferase component PIG-M

Organism: Ceratophyllum demersum
Source: MapMan bin assignment (PLAZA 5.0)

Genes assigned to this bin (1):
- CDE02G1977

Identifier: 18.3.4.1.3.1
Parent bin: Protein modification > lipidation > glycophosphatidylinositol (GPI) anchor addition > GPI pre-assembly > mannosyltransferase-I complex
